Organism: Mus musculus (translated from human by orthology)
Evidence: text mining, prediction, high-throughput screens or automatic expansion of pathway diagrams; not curated as such by hand

Text-mined or predicted regulation:
Cdx1 (Homeobox protein CDX-1) induces transcription of [this gene product] [ExTRI; PMID 20933081]
Hnf4a (Hepatocyte nuclear factor 4-alpha) induces transcription of [this gene product] [ExTRI; PMID 16309666]
Tbpl2 (TATA box-binding protein-like 2) induces transcription of [this gene product] [ExTRI; PMID 18046332]
Transcription factors without a cited paper, each regulates transcription of [this gene product]: Prdm14 [HOCOMOCO, PAZAR, DoRothEA confidence C]

Target: Cdx4
Identifier: Q07424
Protein name: Homeobox protein CDX-4